Organism: Frankia torreyi. Proteins placed by automatic annotation (unreviewed entries).

Sub-pathway: 5-aminolevulinate from L-glutamyl-tRNA(Glu)
Step 1 of 2: glutamyl-tRNA reductase (EC 1.2.1.70). Genes: hemA (FF36_02418, A0A0D8BGP6)
  (S)-4-amino-5-oxopentanoate + tRNA(Glu) + NADP(+) = L-glutamyl-tRNA(Glu) + NADPH + H(+) [RHEA:12344]
Step 2 of 2: glutamate-1-semialdehyde 2,1-aminomutase (EC 5.4.3.8). Genes: hemL (FF36_02433, A0A0D8BGR3)
  (S)-4-amino-5-oxopentanoate = 5-aminolevulinate [RHEA:14265]

Sub-pathway: coproporphyrinogen-III from 5-aminolevulinate
Step 1 of 4: porphobilinogen synthase (EC 4.2.1.24). Genes: FF36_02421 (A0A0D8BG38)
  2 5-aminolevulinate = porphobilinogen + 2 H2O + H(+) [RHEA:24064]
Step 4 of 4: uroporphyrinogen decarboxylase (EC 4.1.1.37). Genes: hemE (FF36_00739, A0A0D8BKT0)
  uroporphyrinogen III + 4 H(+) = coproporphyrinogen III + 4 CO2 [RHEA:19865]

Pathway: protoporphyrin-IX biosynthesis (porphyrin-containing compound metabolism) in Frankia torreyi.
